Nitrate reduction (denitrification) in Microvirga vignae

Class: Nitrogen metabolism. Proteins placed by automatic annotation (unreviewed entries).

Sub-pathway: dinitrogen from nitrate
Step 4 of 4: nitrous-oxide reductase (EC 1.7.2.4). Genes: nosZ (AA309_11930, A0A0H1RD06)
  N2 + 2 Fe(III)-[cytochrome c] + H2O = nitrous oxide + 2 Fe(II)-[cytochrome c] + 2 H(+) [RHEA:43108]
